Organism: Clostridium pasteurianum BC1. Proteins placed by automatic annotation (unreviewed entries).

Sub-pathway: L-histidine from 5-phospho-alpha-D-ribose 1-diphosphate
Step 1 of 9: ATP phosphoribosyltransferase (EC 2.4.2.17). Genes: hisG (Clopa_4055, R4KGR1)
  1-(5-phospho-beta-D-ribosyl)-ATP + diphosphate = 5-phospho-alpha-D-ribose 1-diphosphate + ATP [RHEA:18473]
Step 2 of 9: phosphoribosyl-ATP diphosphatase (EC 3.6.1.31). Genes: hisE (Clopa_4046, R4KAR2)
  1-(5-phospho-beta-D-ribosyl)-ATP + H2O = 1-(5-phospho-beta-D-ribosyl)-5'-AMP + diphosphate + H(+) [RHEA:22828]
Step 3 of 9: phosphoribosyl-AMP cyclohydrolase (EC 3.5.4.19); phosphoribosyl-ATP diphosphatase (EC 3.6.1.31). Genes: hisI (Clopa_4047, R4K6G8)
  1-(5-phospho-beta-D-ribosyl)-5'-AMP + H2O = 1-(5-phospho-beta-D-ribosyl)-5-[(5-phospho-beta-D-ribosylamino)methylideneamino]imidazole-4-carboxamide [RHEA:20049]
  1-(5-phospho-beta-D-ribosyl)-ATP + H2O = 1-(5-phospho-beta-D-ribosyl)-5'-AMP + diphosphate + H(+) [RHEA:22828]
Step 4 of 9: 1-(5-phosphoribosyl)-5-[(5-phosphoribosylamino)methylideneamino]imidazole-4-carboxamide isomerase (EC 5.3.1.16). Genes: hisA (Clopa_4051, R4KAR8)
  1-(5-phospho-beta-D-ribosyl)-5-[(5-phospho-beta-D-ribosylamino)methylideneamino]imidazole-4-carboxamide = 5-[(5-phospho-1-deoxy-D-ribulos-1-ylimino)methylamino]-1-(5-phospho-beta-D-ribosyl)imidazole-4-carboxamide [RHEA:15469]
Step 5 of 9: imidazole glycerol-phosphate synthase (EC 4.3.2.10). Genes: hisF (Clopa_4049, R4KE14)
  5-[(5-phospho-1-deoxy-D-ribulos-1-ylimino)methylamino]-1-(5-phospho-beta-D-ribosyl)imidazole-4-carboxamide + L-glutamine = D-erythro-1-(imidazol-4-yl)glycerol 3-phosphate + 5-amino-1-(5-phospho-beta-D-ribosyl)imidazole-4-carboxamide + L-glutamate + H(+) [RHEA:24793]
Step 5 of 9: imidazole glycerol-phosphate synthase (EC 4.3.2.10); glutaminase (EC 3.5.1.2). Genes: hisH (Clopa_4052, R4K6H4)
  5-[(5-phospho-1-deoxy-D-ribulos-1-ylimino)methylamino]-1-(5-phospho-beta-D-ribosyl)imidazole-4-carboxamide + L-glutamine = D-erythro-1-(imidazol-4-yl)glycerol 3-phosphate + 5-amino-1-(5-phospho-beta-D-ribosyl)imidazole-4-carboxamide + L-glutamate + H(+) [RHEA:24793]
  L-glutamine + H2O = L-glutamate + NH4(+) [RHEA:15889]
Step 6 of 9: imidazoleglycerol-phosphate dehydratase (EC 4.2.1.19). Genes: hisB (Clopa_4053, R4K8A8)
  D-erythro-1-(imidazol-4-yl)glycerol 3-phosphate = 3-(imidazol-4-yl)-2-oxopropyl phosphate + H2O [RHEA:11040]
Step 7 of 9: histidinol-phosphate transaminase (EC 2.6.1.9). Genes: hisC (Clopa_4187, R4K6W1), hisC (Clopa_4050, R4KGQ6)
  L-histidinol phosphate + 2-oxoglutarate = 3-(imidazol-4-yl)-2-oxopropyl phosphate + L-glutamate [RHEA:23744]
Step 8 of 9: histidinol-phosphatase (EC 3.1.3.15). Genes: Clopa_4057 (R4K6I1)
  L-histidinol phosphate + H2O = L-histidinol + phosphate [RHEA:14465]
Step 9 of 9: histidinol dehydrogenase (EC 1.1.1.23). Genes: hisD (Clopa_4054, R4KE19)
  L-histidinol + 2 NAD(+) + H2O = L-histidine + 2 NADH + 3 H(+) [RHEA:20641]

Not placed at a step:
Other members. Genes: hisZ (Clopa_4056, R4KAS5)

Pathway: L-histidine biosynthesis (amino-acid biosynthesis) in Clostridium pasteurianum BC1.
